Organism: Allofrancisella frigidaquae. Proteins placed by automatic annotation (unreviewed entries).

Sub-pathway: heme O from protoheme
Step 1 of 1: heme o synthase (EC 2.5.1.141). Genes: cyoE (E3E15_07540, A0A6M3HZZ1)
  heme b + (2E,6E)-farnesyl diphosphate + H2O = Fe(II)-heme o + diphosphate [RHEA:28070]

Pathway: heme O biosynthesis (porphyrin-containing compound metabolism) in Allofrancisella frigidaquae.
